XMP biosynthesis via de novo pathway in Cycloclasticus zancles 78-ME

Class: Purine metabolism. Proteins placed by automatic annotation (unreviewed entries).

Sub-pathway: XMP from IMP
Step 1 of 1: IMP dehydrogenase (EC 1.1.1.205). Genes: guaB (CYCME_1986, S5TYQ4)
  IMP + NAD(+) + H2O = XMP + NADH + H(+) [RHEA:11708]
